Organism: Azospirillum griseum. Proteins placed by automatic annotation (unreviewed entries).

Member: L-rhamnose mutarotase (EC 5.1.3.32). Genes: rhaM (EJ903_14605, A0A431VFG5)
  alpha-L-rhamnose = beta-L-rhamnose [RHEA:25584]

Pathway: L-rhamnose metabolism (carbohydrate metabolism) in Azospirillum griseum.
